Chondroitin sulfate biosynthesis in Trichinella zimbabwensis

Class: Glycan metabolism. Proteins placed by automatic annotation (unreviewed entries).

Member: protein xylosyltransferase (EC 2.4.2.26). Genes: oxt (T11_7685, A0A0V1HAL7)
  L-seryl-[protein] + UDP-alpha-D-xylose = 3-O-(beta-D-xylosyl)-L-seryl-[protein] + UDP + H(+) [RHEA:50192]
